One subsystem of Path2Models BMID000000140805, a genome-scale metabolic model of Serratia proteamaculans (strain 568): 2 reactions and 1 gene.
The model assigns no subsystems; reactions are grouped by the KEGG pathway of their KEGG reaction, so a group may be only a fragment of its pathway. Arrows are two-way because the pipeline did not curate directions.

reaction | equation | compartment | EC | gene rule | PMID
4-fluoromuconolactone lactonohydrolase | H2O + 4-Fluoromuconolactone <=> 2 H(+) + maleylacetate + fluoride | intracellular | 3.1.1.45 | Spro_0243 | -
5-fluoromuconolactone lactonohydrolase | H2O + 5-Fluoromuconolactone <=> 2 H(+) + maleylacetate + fluoride | intracellular | 3.1.1.45 | Spro_0243 | -

Subsystem: Fluorobenzoate degradation